Aromatic Compound degradation in Flavihumibacter solisilvae 3 3
Subsystem of EMBL GEMs Flavihumibacter solisilvae 3 3, a genome-scale metabolic model of Flavihumibacter solisilvae 3 3. It holds 6 reactions and 5 genes.
The model file names no subsystems; reactions are grouped by the subsystem or pathway that their identifiers have in BiGG, VMH, KEGG or MetaCyc, so a group may be only a fragment of its pathway.

- H2O + NAD+ + Benzaldehyde → 2 H+ + NADH + Benzoate in the cytosol. Benzaldehyde dehydrogenase (EC 1.2.1.29), encoded by WP_082037871.1.
- 4 H+ + Succinyl-CoA + Benzoate ⇌ Succinate + Benzoyl-CoA in the cytosol. Succinyl:benzoate CoA transferase, encoded by WP_039138567.1.
- 4-Hydroxybenzoate + Succinyl-CoA ⇌ Succinate + 4 hydroxybenoyl CoA in the cytosol. Succinyl:4-hydroxybenzoate CoA transferase, encoded by WP_039138567.1.
- 6 H+ + 4 hydroxybenoyl CoA + Ferredoxin (reduced form 4:2) → H2O + Benzoyl-CoA + Ferredoxin (oxidized form 4:2) in the cytosol. 4-hydroxybenzoylCoA reducatse, encoded by WP_039139082.1 and WP_039139093.1 and WP_039141593.1.
- Menaquinone 8 [cytosol] + 4-Hydroxy-benzyl alcohol [periplasm] → Menaquinol 8 [cytosol] + 4-Hydroxybenzaldehyde [periplasm]. P-cresol methylhydroxylase / 4-hydroxybenzyl alcohol dehydrogenase(membrane bound, enzyme), no gene assigned.
- H2O + NAD+ + 4-Hydroxybenzaldehyde → 4-Hydroxybenzoate + 2 H+ + NADH in the cytosol. VNDH 2 (EC 1.2.1.64), encoded by WP_082037871.1.

Genes: WP_039139082.1, WP_039139093.1, WP_039141593.1, WP_082037871.1, WP_039138567.1